Organism: Chinchilla lanigera. Proteins placed by automatic annotation (unreviewed entries).

Sub-pathway: FMN from riboflavin (ATP route)
Step 1 of 1: riboflavin kinase (EC 2.7.1.26). Genes: RFK (A0A8C2UNR4)
  riboflavin + ATP = FMN + ADP + H(+) [RHEA:14357]

Pathway: FMN biosynthesis (cofactor biosynthesis) in Chinchilla lanigera.
